Receptor: Pag.B12G001031.1.v3.1
Organism: Populus alba x Populus glandulosa

Ligands in cell-cell communication lists:
- Pag.A01G004303.4.v3.1: listed by PlantPhoneDB; from orthologs
- Pag.A06G002803.1.v3.1: listed by PlantPhoneDB; from orthologs
- Pag.A09G000140.1.v3.1: listed by PlantPhoneDB; from orthologs
- Pag.A09G000140.2.v3.1: listed by PlantPhoneDB; from orthologs
- Pag.A09G000140.3.v3.1: listed by PlantPhoneDB; from orthologs
- Pag.A09G000140.4.v3.1: listed by PlantPhoneDB; from orthologs
- Pag.A14G000361.1.v3.1: listed by PlantPhoneDB; from orthologs
- Pag.A15G000656.1.v3.1: listed by PlantPhoneDB; from orthologs
- Pag.A18G000111.1.v3.1: listed by PlantPhoneDB; from orthologs
- Pag.A19G000757.1.v3.1: listed by PlantPhoneDB; from orthologs
- Pag.A19G000757.2.v3.1: listed by PlantPhoneDB; from orthologs
- Pag.B01G004059.4.v3.1: listed by PlantPhoneDB; from orthologs
- Pag.B03G000617.1.v3.1: listed by PlantPhoneDB; from orthologs
- Pag.B06G002584.1.v3.1: listed by PlantPhoneDB; from orthologs
- Pag.B09G000120.1.v3.1: listed by PlantPhoneDB; from orthologs
- Pag.B09G000120.2.v3.1: listed by PlantPhoneDB; from orthologs
- Pag.B15G000673.1.v3.1: listed by PlantPhoneDB; from orthologs
- Pag.B19G000854.1.v3.1: listed by PlantPhoneDB; from orthologs
- Pag.B19G000854.2.v3.1: listed by PlantPhoneDB; from orthologs